EMBL GEMs Thioalkalivibrio halophilus HL17: Citric Acid Cycle
Organism: Thioalkalivibrio halophilus HL17
11 reactions and 15 genes.
The model file names no subsystems; reactions are grouped by the subsystem or pathway that their identifiers have in BiGG, VMH, KEGG or MetaCyc, so a group may be only a fragment of its pathway.

reaction | equation | compartment | EC | gene rule | PMID
AKGDb: Oxoglutarate dehydrogenase (dihydrolipoamide S-succinyltransferase) | CoA + S Succinyldihydrolipoamide => Succinyl-CoA + Dihydrolipoamide | cytosol | 2.3.1.61 | WP_077244446.1 | -
SUCOAS: Succinyl-CoA synthetase (ADP-forming) | ATP + CoA + Succinate <=> ADP + Phosphate + Succinyl-CoA | cytosol | 6.2.1.5 | WP_024328699.1 and WP_077244696.1 | -
FUM: Fumarase | Fumarate + H2O <=> L-Malate | cytosol | 4.2.1.2 | WP_077243783.1 | -
MDH: Malate dehydrogenase | L-Malate + NAD+ <=> H+ + NADH + Oxaloacetate | cytosol | 1.1.1.37 | WP_018869104.1 or WP_077244399.1 | -
CS: Citrate synthase | Acetyl-CoA + H2O + Oxaloacetate => Citrate + CoA + H+ | cytosol | 2.3.3.3 | WP_026288886.1 | -
ACONT: Aconitase | Citrate <=> Isocitrate | cytosol | 4.2.1.3 | WP_077243786.1 | -
ACONTb: Aconitase (half-reaction B, Isocitrate hydro-lyase) | Cis-Aconitate + H2O <=> Isocitrate | cytosol | 4.2.1.3 | WP_077243786.1 | -
ICDHyr: Isocitrate dehydrogenase (NADP) | Isocitrate + NADP+ <=> 2-Oxoglutarate + CO2 + NADPH | cytosol | 1.1.1.42 | WP_018946023.1 | -
AKGDH: 2-Oxogluterate dehydrogenase | 2-Oxoglutarate + CoA + NAD+ => CO2 + NADH + Succinyl-CoA | cytosol | 2.3.1.61 | WP_077244150.1 and WP_077244446.1 and WP_077244447.1 | -
ACONTa: Aconitase (half-reaction A, Citrate hydro-lyase) | Citrate <=> Cis-Aconitate + H2O | cytosol | 4.2.1.3 | WP_077243786.1 | -
SUCD1: Succinate dehydrogenase | FADH2 + Fumarate => FAD + Succinate | cytosol | 1.3.5.1 | WP_018945632.1 and WP_018945634.1 and WP_077243929.1 and WP_077243930.1 | -

Genes: WP_077243786.1, WP_077244446.1, WP_077244150.1, WP_077244447.1, WP_026288886.1, WP_077243783.1, WP_018946023.1, WP_018869104.1, WP_077244399.1, WP_018945632.1, WP_018945634.1, WP_077243929.1, WP_077243930.1, WP_024328699.1, WP_077244696.1